# Protein translocation > mitochondrion > inner mitochondrion membrane TIM22 insertion system > component Tim10

Organism: Zea mays
Source: MapMan bin assignment (PLAZA 5.0)

Genes assigned to this bin (2):
- LOC100282321 (uncharacterized LOC100282321)
- LOC100285900 (uncharacterized LOC100285900)

Identifier: 23.2.4.4
Parent bin: Protein translocation > mitochondrion > inner mitochondrion membrane TIM22 insertion system
